Organism: Sphingomonas kyeonggiensis. Proteins placed by automatic annotation (unreviewed entries).

Sub-pathway: N-formimidoyl-L-glutamate from L-histidine
Step 1 of 3: histidine ammonia-lyase (EC 4.3.1.3). Genes: hutH (GGR46_002362, A0A7W6NX11), hutH (HNP52_003303, A0A7W7NTS1)
  L-histidine = trans-urocanate + NH4(+) [RHEA:21232]
Step 2 of 3: urocanate hydratase (EC 4.2.1.49). Genes: hutU (GGR46_002360, A0A7W6NXL1), hutU (HNP52_003305, A0A7W7NSQ5)
  4-imidazolone-5-propanoate = trans-urocanate + H2O [RHEA:13101]
Step 3 of 3: imidazolonepropionase (EC 3.5.2.7). Genes: hutI (GGR46_002363, A0A7W6NXQ2), hutI (HNP52_003302, A0A7W7K4D3)
  4-imidazolone-5-propanoate + H2O = N-formimidoyl-L-glutamate [RHEA:23660]

Pathway: L-histidine degradation into L-glutamate (amino-acid degradation) in Sphingomonas kyeonggiensis.
